Organism: Aspergillus fischeri NRRL 181. Proteins placed by automatic annotation (unreviewed entries).

Member: 4-hydroxybenzoate polyprenyltransferase (EC 2.5.1.39). Genes: NFIA_110180 (A1CY22), NFIA_052910 (A1DMC4)
  an all-trans-polyprenyl diphosphate + 4-hydroxybenzoate = a 4-hydroxy-3-(all-trans-polyprenyl)benzoate + diphosphate [RHEA:44504]
Other members. Genes: NFIA_096080 (A1DAU8), NFIA_100470 (A1DC20)

Pathway: terpenoid biosynthesis (secondary metabolite biosynthesis) in Aspergillus fischeri NRRL 181.
